Organism: Pseudogracilibacillus auburnensis. Proteins placed by automatic annotation (unreviewed entries).

Member: 3-hydroxyacyl-CoA dehydrogenase (EC 1.1.1.35). Genes: DFR56_1234 (A0A2V3VID0)
  a (3S)-3-hydroxyacyl-CoA + NAD(+) = a 3-oxoacyl-CoA + NADH + H(+) [RHEA:22432]

Pathway: fatty acid beta-oxidation (lipid metabolism) in Pseudogracilibacillus auburnensis.
